Organism: Nostoc flagelliforme CCNUN1. Proteins placed by automatic annotation (unreviewed entries).

Member: apolipoprotein N-acyltransferase (EC 2.3.1.269). Genes: lnt (COO91_05374, A0A2K8SV88)
  N-terminal S-1,2-diacyl-sn-glyceryl-L-cysteinyl-[lipoprotein] + a glycerophospholipid = N-acyl-S-1,2-diacyl-sn-glyceryl-L-cysteinyl-[lipoprotein] + a 2-acyl-sn-glycero-3-phospholipid + H(+) [RHEA:48228]

Pathway: lipoprotein biosynthesis (N-acyl transfer) (protein modification) in Nostoc flagelliforme CCNUN1.
